Methionine biosynthesis in Pirellulimonas nuda Pla175

Genome GCF_007750855.1 (Planctomycetota); 5 of 10 orthologous groups present.

- ThrA, Homoserine dehydrogenase (COG0460; EC 1.1.1.3): Pla175_RS20645 (WP_145289933.1, 432 aa)
  (1) L-homoserine + NAD(+) = L-aspartate 4-semialdehyde + NADH + H(+). (2) L-homoserine + NADP(+) = L-aspartate 4-semialdehyde + NADPH + H(+)
- MetC, Cystathionine gamma-synthase (COG0626; EC 2.5.1.48): Pla175_RS20465 (WP_145289828.1, 382 aa), Pla175_RS24470 (WP_145291712.1, 427 aa)
  O-succinyl-L-homoserine + L-cysteine = L,L-cystathionine + succinate + H(+)
- MetH1, Methionine synthase I (cobalamin-dependent), methyltransferase domain (COG0646; EC 2.1.1.13): Pla175_RS05910 (WP_145282070.1, 1240 aa)
  (6S)-5-methyl-5,6,7,8-tetrahydrofolate + L-homocysteine = (6S)-5,6,7,8-tetrahydrofolate + L-methionine
- MetH2, Methionine synthase I, cobalamin-binding domain (COG1410; EC 2.1.1.13): Pla175_RS05910 (WP_145282070.1, 1240 aa)
  (6S)-5-methyl-5,6,7,8-tetrahydrofolate + L-homocysteine = (6S)-5,6,7,8-tetrahydrofolate + L-methionine
- MetK, S-adenosylmethionine synthetase (COG0192; EC 2.5.1.6): Pla175_RS06095 (WP_145282142.1, 418 aa)
  L-methionine + ATP + H2O = S-adenosyl-L-methionine + phosphate + diphosphate
Not found in this genome: MetA (COG1897), MET2 (COG2021), MET17 (COG2873), MetE (COG0620), MetK2 (COG1812)
